One subsystem of pAo (panAsp-GEM), a genome-scale metabolic model of Aspergillus oryzae: 17 reactions and 5 genes.

- CO2 [peroxisome] <-> CO2 [cytoplasm]. CO2 peroxisomal membrane transport, no gene assigned.
- H2O [peroxisome] <-> H2O [cytoplasm]. H2O peroxisomal membrane transport, no gene assigned.
- oxygen [peroxisome] <-> oxygen [cytoplasm]. O2 peroxisomal membrane transport, no gene assigned.
- isocitrate [cytoplasm] + (S)-malate [peroxisome] -> (S)-malate [cytoplasm] + isocitrate [peroxisome]. Isocitrate/malate peroxisomal membrane transport, no gene assigned.
- succinate [peroxisome] <-> succinate [cytoplasm]. Succinate peroxisomal membrane transport, no gene assigned.
- (S)-malate [peroxisome] -> (S)-malate [cytoplasm]. Malic acid transport protein, encoded by cluster_10767.
- 5-hydroxyisourate [peroxisome] <-> 5-hydroxyisourate [cytoplasm]. 3-hydroxy-isobutyrate peroxisomal membrane transport, no gene assigned.
- 2-oxoglutarate [peroxisome] -> 2-oxoglutarate [cytoplasm]. 2-oxoglutarate peroxisomal membrane transport, no gene assigned.
- allantoate [peroxisome] <-> allantoate [cytoplasm]. Allantoate transporter, encoded by cluster_5352 or cluster_7801.
- urea [peroxisome] <-> urea [cytoplasm]. Urea active transporter, encoded by cluster_4584 or cluster_4776.
- pyruvate [peroxisome] -> pyruvate [cytoplasm]. Pyruvate peroxisomal membrane transport, no gene assigned.
- propionyl-CoA [peroxisome] <-> propionyl-CoA [cytoplasm]. Propanoyl-CoA peroxisomal membrane transport, no gene assigned.
- glycoaldehyde [peroxisome] <-> glycoaldehyde [cytoplasm]. Glycoaldehyde peroxisomal membrane transport, no gene assigned.
- oxaloacetate [peroxisome] <-> oxaloacetate [cytoplasm]. Oxaloacetate peroxisomal membrane transport, no gene assigned.
- xanthine [peroxisome] <-> xanthine [cytoplasm]. Xanthine peroxisomal membrane transport, no gene assigned.
- (-)-ureidoglycolate [cytoplasm] -> (-)-ureidoglycolate [peroxisome]. Ureidoglycolate peroxisomal membrane transport, no gene assigned.
- hydrogen peroxide [peroxisome] <-> hydrogen peroxide [cytoplasm]. H2O2 peroxisomal membrane transport, no gene assigned.

Genes: cluster_10767, cluster_5352, cluster_7801, cluster_4584, cluster_4776

Subsystem: Transport, peroxisomal membrane